Ascorbate and aldarate metabolism - Xanthomonas arboricola
KEGG pathway xar00053
Organism: Xanthomonas arboricola (Prokaryotes > Bacteria > other Gammaproteobacteria > Xanthomonas)
The steps and any description are KEGG's general ones. This genome's genes are matched to them by orthology.
Class: Metabolism > Carbohydrate metabolism

## UDP-GlcA/GalA biosynthesis, UDP-Glc => UDP-GlcA => UDP-GalA (module M00999, complete in this genome)
1) UDP-glucose => UDP-glucuronate. UDP-glucose + H2O + 2 NAD+ <=> UDP-glucuronate + 2 NADH + 2 H+ (R00286, EC 1.1.1.22). Catalysed by UDPglucose 6-dehydrogenase: XB05_02860.
2) UDP-glucuronate <=> UDP-D-galacturonate (R01385, EC 5.1.3.6). Catalysed by UDP-glucuronate 4-epimerase: XB05_14500.

## Further reactions
* L-Gulonate <=> L-Gulono-1,4-lactone. L-Gulono-1,4-lactone + H2O <=> L-Gulonate (R02933, EC 3.1.1.17). Catalysed by gluconolactonase: XB05_16095, XB05_21285.
* L-Galactose => L-Galactono-1,4-lactone. L-Galactose + NAD+ <=> L-Galactono-1,4-lactone + NADH + H+ (R07675, EC 1.1.1.122). Catalysed by D-threo-aldose 1-dehydrogenase: XB05_15845, XB05_17465.
* D-Glucuronolactone <=> D-Glucarate. D-Glucuronolactone + NAD+ + 2 H2O <=> D-Glucarate + NADH + H+ (R02957, EC 1.2.1.3). Catalysed by aldehyde dehydrogenase (NAD+): XB05_21260.
* D-Glucarate <=> 5-Dehydro-4-deoxy-D-glucarate. D-Glucarate <=> 5-Dehydro-4-deoxy-D-glucarate + H2O (R02752, EC 4.2.1.40). Catalysed by glucarate dehydratase: gudD (XB05_11580).
* 5-Dehydro-4-deoxy-D-glucarate <=> 2,5-Dioxopentanoate. 5-Dehydro-4-deoxy-D-glucarate <=> 2,5-Dioxopentanoate + H2O + CO2 (R02279, EC 4.2.1.41). Catalysed by 5-dehydro-4-deoxyglucarate dehydratase: XB05_11595.
* 2,5-Dioxopentanoate <=> 2-Oxoglutarate. 2,5-Dioxopentanoate + NADP+ + H2O <=> 2-Oxoglutarate + NADPH + H+ (R00264, EC 1.2.1.26, 1.2.1.3). Catalysed by aldehyde dehydrogenase (NAD+): XB05_21260; 2,5-dioxopentanoate dehydrogenase: XB05_07615, XB05_11590.
* D-Glucarate <=> 2-Dehydro-3-deoxy-D-glucarate. D-Glucarate <=> 2-Dehydro-3-deoxy-D-glucarate + H2O (R08056, EC 4.2.1.40). Catalysed by glucarate dehydratase: gudD.
* L-Arabinono-1,4-lactone <=> L-Arabinonate. L-Arabinono-1,4-lactone + H2O <=> L-Arabinonate (R02526, EC 3.1.1.15). Catalysed by L-arabinonolactonase: XB05_03875.
* D-Galactarate <=> 5-Dehydro-4-deoxy-D-glucarate. D-Galactarate <=> 5-Dehydro-4-deoxy-D-glucarate + H2O (R05608, EC 4.2.1.42). Catalysed by galactarate dehydratase: garD (XB05_11570).

## Compounds on the reference map, across all species
Pyruvate; 2-Oxoglutarate; UDP-glucose; Ascorbate; GDP-mannose; myo-Inositol; UDP-glucuronate; D-Glucuronate; D-Arabinose; D-Xylulose 5-phosphate; L-Arabinose; D-Galacturonate; 2,5-Dioxopentanoate; L-Arabinonate; D-Tagaturonate; UDP-D-galacturonate; 3-Dehydro-L-gulonate; D-Arabinono-1,4-lactone; 5-Dehydro-4-deoxy-D-glucarate; 2-Dehydro-3-deoxy-L-arabinonate; L-Gulonate; D-Glucarate; D-Arabinonate; D-Galactarate; L-Gulono-1,4-lactone; Monodehydroascorbate; L-Ribulose 5-phosphate; L-Arabinono-1,4-lactone; L-Galactono-1,4-lactone; 2-Hydroxy-3-oxopropanoate; Threonate; L-Galactose; GDP-L-galactose; D-Glucuronolactone; beta-D-Glucuronoside; 3-Dehydro-L-threonate; L-xylo-Hexulonolactone; L-Xylulose 5-phosphate; 2-Dehydro-3-deoxy-D-xylonate; 2-Dehydro-3-deoxy-D-glucarate; 1-Phospho-alpha-D-galacturonate; (4R,5S)-4,5,6-Trihydroxy-2,3-dioxohexanoate; D-Glucuronate 1-phosphate; L-Xylonate; L-Lyxonate; Dehydroascorbate; Dehydro-D-arabinono-1,4-lactone; 3-Dehydro-L-gulonate 6-phosphate; L-Gulose; L-Gulose 1-phosphate; GDP-L-gulose; beta-L-Galactose 1-phosphate; L-Galactonate; L-Ascorbate 6-phosphate; D-Galactaro-1,5-lactone; D-Galactaro-1,4-lactone; L-Galactono-1,5-lactone

## Modules complete in this genome
* UDP-GlcA/GalA biosynthesis, UDP-Glc => UDP-GlcA => UDP-GalA (M00999)

## Related pathways
* Citrate cycle (TCA cycle); Pentose and glucuronate interconversions; Fructose and mannose metabolism; Amino sugar and nucleotide sugar metabolism; Glyoxylate and dicarboxylate metabolism
